A KEGG organism pathway
Organism: Orcinus orca (killer whale) (Eukaryotes > Animals > Mammals > Artiodactyla)
Projected from a reference pathway through KEGG orthologs, so not all of it need apply to this organism.

## Interactions and regulation (reference wiring, genes placed by orthology)
DCHS2/DCHS1 indirectly activates the complex of WWC1 + NF2 + FRMD1/FRMD6.
RASSF1 activates STK3.
STK3 activates LATS2/LATS1 and MOB1A/MOB1B by phosphorylation.
LATS2/LATS1 inhibits YAP1/WWTR1 by phosphorylation.
RASSF6/101279851 [RASSF6] inhibits STK3.
FAT4 indirectly activates the complex of WWC1 + NF2 + FRMD1/FRMD6.
CSNK1E indirectly activates the complex of WWC1 + NF2 + FRMD1/FRMD6.
WWC1 indirectly activates the complex of SAV1 + STK3.
RASSF4/RASSF2 inhibits STK3.
LATS2/LATS1 inhibits YAP1 by phosphorylation.
AJUBA/LIMD1/WTIP inhibits SAV1 and LATS2/LATS1.
YAP1/WWTR1 binds TEAD3 group (TEAD3, TEAD4, TEAD1, TEAD2, 101284906 [TEAD]).
DCHS2/DCHS1 indirectly activates the complex of WWC1 + NF2.
FAT4 indirectly activates the complex of WWC1 + NF2.
CSNK1E indirectly activates the complex of WWC1 + NF2.
WWC1 indirectly activates the complex of SAV1 + STK3.
YAP1 binds TEAD3 group.
LATS2/LATS1 inhibits YAP1.
PAK1 indirectly activates TEAD3 group.

## Genes
AJUBA (101269510): LIM domain-containing protein ajuba [K16682]
LATS2 (101269664): serine/threonine-protein kinase LATS2 [K08791; EC 2.7.11.1]
FRMD6 (101270357): FERM domain-containing protein 6 isoform X1 [K16822]
MOB1A (101271041): MOB kinase activator 1A [K06685]
WWC1 (101271110): protein KIBRA [K16685]
LIMD1 (101271473): LIM domain-containing protein 1 isoform X3 [K16682]
TEAD3 (101272744): transcriptional enhancer factor TEF-5 isoform X2 [K09448]
TEAD4 (101273039): transcriptional enhancer factor TEF-3 isoform X1 [K09448]
TEAD1 (101274863): transcriptional enhancer factor TEF-1 isoform X9 [K09448]
YAP1 (101275649): transcriptional coactivator YAP1 isoform X4 [K16687]
WTIP (101275977): Wilms tumor protein 1-interacting protein isoform X1 [K16682]
DCHS2 (101276561): protocadherin-23 [K16507]
FAT4 (101277484): protocadherin Fat 4 [K16669]
STK3 (101278418): serine/threonine-protein kinase 3 isoform X1 [K04412]
CSNK1E (101278432): casein kinase I isoform X1 [K08960; EC 2.7.11.1]
RASSF1 (101278548): ras association domain-containing protein 1 isoform X1 [K09850]
RASSF6 (101278612): ras association domain-containing protein 6 isoform X1 [K09854]
101279851: Ras association domain-containing protein 6 [K09854]
TEAD2 (101281492): transcriptional enhancer factor TEF-4 isoform X2 [K09448]
MOB1B (101282190): MOB kinase activator 1B isoform X1 [K06685]
LATS1 (101283034): serine/threonine-protein kinase LATS1 [K08791; EC 2.7.11.1]
RASSF4 (101283036): ras association domain-containing protein 4 isoform X2 [K09851]
NF2 (101283192): merlin isoform X1 [K16684]
FRMD1 (101284269): FERM domain-containing protein 1 [K16821]
101284906: transcriptional enhancer factor TEF-4-like isoform X1 [K09448]
SAV1 (101287217): protein salvador homolog 1 [K16686]
RASSF2 (101287236): ras association domain-containing protein 2 [K09851]
WWTR1 (101287743): WW domain-containing transcription regulator protein 1 isoform X2 [K16820]
PAK1 (101288086): serine/threonine-protein kinase PAK 1 isoform X2 [K04409; EC 2.7.11.1]
DCHS1 (101288504): protocadherin-16 isoform X2 [K16507]

The pathway described above: Hippo signaling pathway - multiple species - Orcinus orca (killer whale)
KEGG pathway oor04392
Class: Environmental Information Processing > Signal transduction

Hippo signaling pathways control diverse aspects of cell proliferation, survival, and morphogenesis in eukaryotes. The core organization of these networks is conserved over a billion years of evolution, with related forms described in animals and fungi. In Drosophila and mammals, Hippo/MST co-operate with Mats/Mob1 and Salvador/WW45 to activate Warts/LATS, which negatively regulates Yorkie/YAP. Yorkie/YAP interact with Scalloped/TEAD to promote gene transcriptions and control organ size through the balance between cell proliferation and apoptosis. In C. elegans, WTS-1 YAP-1 EGL-44 axis is conserved and regulates thermotolerance and healthy lifespan. In S. cerevisiae, the LATS-related Dbf2 or Dbf20 kinase in complex with Mob1 controls mitotic exit and cytokinesis, and the Hippo/MST family of kinases, STE-20, modulates Tec1, the putative yeast TEAD ortholog.

## Related pathways
Hippo signaling pathway
